D-Amino acid metabolism - Alexandromys fortis (reed vole)
KEGG pathway mfot00470
Organism: Alexandromys fortis (reed vole) (Eukaryotes > Animals > Mammals > Rodents)
Genes are placed on KEGG's reference pathway by orthology. The organism may not use every step.
Class: Metabolism > Metabolism of other amino acids

Reactions:
  cis-4-Hydroxy-D-proline => 1-Pyrroline-4-hydroxy-2-carboxylate. cis-4-Hydroxy-D-proline + Oxygen <=> 1-Pyrroline-4-hydroxy-2-carboxylate + Hydrogen peroxide (R04221, EC 1.4.3.3). Catalysed by D-amino-acid oxidase: Dao (126488004).
  D-Ornithine => 5-Amino-2-oxopentanoic acid. D-Ornithine + H2O + Oxygen <=> 5-Amino-2-oxopentanoic acid + Ammonia + Hydrogen peroxide (R02457, EC 1.4.3.3). Catalysed by D-amino-acid oxidase: Dao.
  D-Arginine => 5-Guanidino-2-oxopentanoate. D-Arginine + H2O + Oxygen <=> 5-Guanidino-2-oxopentanoate + Ammonia + Hydrogen peroxide (R02923, EC 1.4.3.3). Catalysed by D-amino-acid oxidase: Dao.
  D-Aspartate => Oxaloacetate. D-Aspartate + H2O + Oxygen <=> Oxaloacetate + Ammonia + Hydrogen peroxide (R00359, EC 1.4.3.1). Catalysed by D-aspartate oxidase: Ddo (126499075).
  D-Glutamine => D-Glutamate. D-Glutamine + H2O <=> D-Glutamate + Ammonia (R01579, EC 3.5.1.2). Catalysed by glutaminase: Gls2 (126492025), Gls (126511874).
  D-Glutamate => 5-Oxo-D-proline. D-Glutamate <=> 5-Oxo-D-proline + H2O (R01583, EC 4.2.1.48). Catalysed by D-glutamate cyclase: Dglucy (126507214).
  L-Serine <=> D-Serine (R00589, EC 5.1.1.18). Catalysed by serine racemase: Srr (126492450).
  D-Proline => 1-Pyrroline-2-carboxylate. D-Proline + Oxygen <=> 1-Pyrroline-2-carboxylate + Hydrogen peroxide (R02894, EC 1.4.3.3). Catalysed by D-amino-acid oxidase: Dao.
